RNA polymerase in Paraflavitalea soli 5GH32-13

Genome GCF_003555545.1 (Bacteroidota); 7 of 16 orthologous groups present.

- RpoA, DNA-directed RNA polymerase, alpha subunit/40 kD subunit (COG0202): D3H65_RS31335 (WP_119054092.1, 333 aa)
- RpoB, DNA-directed RNA polymerase, beta subunit/140 kD subunit (COG0085): D3H65_RS16100 (WP_119051294.1, 1267 aa)
- RpoC, DNA-directed RNA polymerase, beta' subunit/160 kD subunit (COG0086): D3H65_RS16095 (WP_119051293.1, 1430 aa)
- RpoD, DNA-directed RNA polymerase, sigma subunit (sigma70/sigma32) (COG0568): D3H65_RS13770 (WP_014217201.1, 285 aa), D3H65_RS19635 (WP_119054579.1, 289 aa)
- RpoE, DNA-directed RNA polymerase specialized sigma subunit, sigma24 family (COG1595): D3H65_RS00560 (WP_119048395.1, 186 aa), D3H65_RS00965 (WP_245999787.1, 170 aa), D3H65_RS01115 (WP_119048495.1, 201 aa), D3H65_RS01360 (WP_162915341.1, 183 aa), D3H65_RS01830 (WP_162915354.1, 181 aa), D3H65_RS02000 (WP_119048651.1, 178 aa), D3H65_RS02205 (WP_119048691.1, 183 aa), D3H65_RS02255 (WP_119048700.1, 302 aa), D3H65_RS02810 (WP_119048798.1, 192 aa), D3H65_RS03630 (WP_119048954.1, 181 aa), D3H65_RS03660 (WP_162915389.1, 217 aa), D3H65_RS04110 (WP_119049044.1, 199 aa), D3H65_RS05040 (WP_119049219.1, 180 aa), D3H65_RS05425 (WP_162915423.1, 198 aa), D3H65_RS05470 (WP_245999686.1, 166 aa), D3H65_RS05545 (WP_119049309.1, 196 aa), D3H65_RS05780 (WP_119049353.1, 209 aa), D3H65_RS06380 (WP_119049467.1, 188 aa), D3H65_RS06785 (WP_119049536.1, 201 aa), D3H65_RS07180 (WP_119049606.1, 224 aa), D3H65_RS07575 (WP_162915475.1, 206 aa), D3H65_RS07610 (WP_119049690.1, 169 aa), D3H65_RS07990 (WP_119049811.1, 202 aa), D3H65_RS08095 (WP_119049832.1, 115 aa), D3H65_RS09320 (WP_119050048.1, 202 aa), D3H65_RS09595 (WP_119050098.1, 196 aa), D3H65_RS10165 (WP_162915535.1, 215 aa), D3H65_RS10465 (WP_119050261.1, 205 aa), D3H65_RS10545 (WP_119050276.1, 187 aa), D3H65_RS12000 (WP_162915580.1, 200 aa), D3H65_RS12190 (WP_119050580.1, 177 aa), D3H65_RS12555 (WP_119050646.1, 209 aa), D3H65_RS12605 (WP_119050656.1, 196 aa), D3H65_RS12625 (WP_119050660.1, 181 aa), D3H65_RS12685 (WP_162915598.1, 190 aa), D3H65_RS12725 (WP_119050677.1, 207 aa), D3H65_RS12825 (WP_119050694.1, 191 aa), D3H65_RS14245 (WP_119050949.1, 199 aa), D3H65_RS14475 (WP_119050994.1, 189 aa), D3H65_RS14725 (WP_119051036.1, 192 aa), D3H65_RS14940 (WP_119051079.1, 196 aa), D3H65_RS15185 (WP_119051125.1, 196 aa), D3H65_RS15245 (WP_119051137.1, 186 aa), D3H65_RS15395 (WP_119051164.1, 168 aa), D3H65_RS16345 (WP_119051334.1, 190 aa), D3H65_RS16645 (WP_119051387.1, 186 aa), D3H65_RS16735 (WP_162915673.1, 187 aa), D3H65_RS17165 (WP_119051480.1, 182 aa), D3H65_RS17240 (WP_162915689.1, 212 aa), D3H65_RS17640 (WP_162915697.1, 176 aa), D3H65_RS17855 (WP_119051612.1, 188 aa), D3H65_RS18055 (WP_119051650.1, 276 aa), D3H65_RS18890 (WP_162915716.1, 141 aa), D3H65_RS19665 (WP_119051944.1, 185 aa), D3H65_RS19670 (WP_119051945.1, 94 aa), D3H65_RS19760 (WP_119051961.1, 204 aa), D3H65_RS21855 (WP_162915764.1, 172 aa), D3H65_RS23395 (WP_119052634.1, 184 aa), D3H65_RS23625 (WP_262707712.1, 160 aa), D3H65_RS23890 (WP_119052724.1, 169 aa), D3H65_RS24095 (WP_119052759.1, 190 aa), D3H65_RS24175 (WP_119052771.1, 203 aa), D3H65_RS24770 (WP_119052877.1, 180 aa), D3H65_RS24915 (WP_119052903.1, 161 aa), D3H65_RS25140 (WP_119052945.1, 192 aa), D3H65_RS25675 (WP_119053038.1, 181 aa), D3H65_RS25845 (WP_119053072.1, 166 aa), D3H65_RS26170 (WP_119053131.1, 183 aa), D3H65_RS26200 (WP_245999593.1, 225 aa), D3H65_RS27685 (WP_119053411.1, 190 aa), D3H65_RS28105 (WP_162915849.1, 193 aa), D3H65_RS28335 (WP_162915856.1, 196 aa), D3H65_RS28635 (WP_162915860.1, 186 aa), D3H65_RS28710 (WP_119053595.1, 193 aa), D3H65_RS29425 (WP_119053733.1, 190 aa), D3H65_RS29595 (WP_162915874.1, 189 aa), D3H65_RS29955 (WP_119053834.1, 279 aa), D3H65_RS30070 (WP_119053855.1, 184 aa), D3H65_RS30390 (WP_162915885.1, 188 aa), D3H65_RS30745 (WP_119053979.1, 188 aa), D3H65_RS30940 (WP_119054017.1, 194 aa), D3H65_RS32485 (WP_162915922.1, 197 aa)
- RpoN, DNA-directed RNA polymerase specialized sigma subunit, sigma54 homolog (COG1508): D3H65_RS23495 (WP_119052653.1, 495 aa), D3H65_RS32220 (WP_119054247.1, 470 aa)
- RPC10, DNA-directed RNA polymerase, subunit RPC12/RpoP, contains C4-type Zn-finger (COG1996): D3H65_RS30100 (WP_119053861.1, 363 aa)
Not found in this genome: RpoE (COG3343), RpoEps (COG5503), RpoF (COG1460), RpoZ (COG1758), FliA (COG1191), RPB5 (COG2012), RPB7 (COG1095), RPB9 (COG1594), RPB11 (COG1761)
